Organism: Zea mays Oh7B
Source: MaizeGDB_E2P2_Oh7B E2P2 pathway table (computationally predicted pathway/genome database)

Steps:
1. acetyl-CoA + H2O + oxaloacetate => citrate + coenzyme A + H+ (EC 2.3.3.3, 2.3.3.16, 2.3.3.1)
   enzyme: citrate (Re)-synthase, encoded by Zm00038ab209590, Zm00038ab209600, Zm00038ab241040, Zm00038ab244100
   follows step 6
2. citrate <=> cis-aconitate + H2O (EC 4.2.1.3)
   no enzyme is linked to this step in the database
3. cis-aconitate + H2O <=> D-threo-isocitrate (EC 4.2.1.3)
   no enzyme is linked to this step in the database
4. D-threo-isocitrate => glyoxylate + succinate (EC 4.1.3.1)
   enzyme: isocitrate lyase, encoded by Zm00038ab330850
5. acetyl-CoA + H2O + glyoxylate => H+ + (S)-malate + coenzyme A (EC 2.3.3.9)
   enzyme: malate synthase, encoded by Zm00038ab080940
6. (S)-malate + NAD+ <=> oxaloacetate + NADH + H+ (EC 1.1.1.37)
   enzyme: (S)-malate dehydrogenase (NAD(+), oxaloacetate-forming), encoded by Zm00038ab042530, Zm00038ab047350, Zm00038ab060850, Zm00038ab076230, Zm00038ab137090, Zm00038ab161430, Zm00038ab182200, Zm00038ab191030, Zm00038ab225940, Zm00038ab267130, Zm00038ab303340, Zm00038ab311510, Zm00038ab335900, Zm00038ab352370, Zm00038ab389640, Zm00038ab450890

Genes (22): Zm00038ab209590, Zm00038ab209600, Zm00038ab241040, Zm00038ab244100, Zm00038ab330850, Zm00038ab080940, Zm00038ab042530, Zm00038ab047350, Zm00038ab060850, Zm00038ab076230, Zm00038ab137090, Zm00038ab161430, Zm00038ab182200, Zm00038ab191030, Zm00038ab225940, Zm00038ab267130, Zm00038ab303340, Zm00038ab311510, Zm00038ab335900, Zm00038ab352370, Zm00038ab389640, Zm00038ab450890

Pathway name: glyoxylate cycle

Identifier: GLYOXYLATE-BYPASS
Synonyms: glyoxylate bypass; glyoxylate shunt
Pathway class: Generation of Precursor Metabolites and Energy
Part of: superpathway of glyoxylate cycle and fatty acid degradation
Linked pathways: acetyl-CoA -> pyruvate decarboxylation to acetyl CoA; succinate -> Biosynthesis
Evidence in the reference record: experimental

Summary (from the reference record of this pathway):
General Information: The glyoxylate cycle is involved primarily in the conversion of lipids into carbohydrates, which occurs in germinating oil seeds (for an overview, see superpathway of glyoxylate cycle and fatty acid degradation). This pathway is essentially a modified version of the TCA cycle (see TCA cycle II (plants and fungi)) that bypasses those steps in the cycle that lead to a loss of CO2. This pathway uses a two-step bypass (compared to the TCA cycle), which converts D-isocitrate to form succinate and (S)-malate via the formation of glyoxylate. The two enzymes responsible for this bypass are isocitrate lyase (EC 4.1.3.1) and malate synthase (EC 2.3.3.9).
